# Lysine biosynthesis - Prevotella denticola
KEGG pathway pdn00300
Organism: Prevotella denticola (Prokaryotes > Bacteria > Bacteroidota > Prevotella)
The steps and any description are KEGG's general ones. This genome's genes are matched to them by orthology.
Class: Metabolism > Amino acid metabolism

[Lysine biosynthesis, DAP dehydrogenase pathway, aspartate => lysine (module M00526, complete in this genome)]
(1) L-Aspartate => 4-Phospho-L-aspartate. ATP + L-Aspartate <=> ADP + 4-Phospho-L-aspartate (R00480, EC 2.7.2.4). Catalysed by aspartate kinase: HMPREF9137_1034; bifunctional aspartokinase / homoserine dehydrogenase 1: HMPREF9137_2449.
(2) 4-Phospho-L-aspartate => L-Aspartate 4-semialdehyde. L-Aspartate 4-semialdehyde + Orthophosphate + NADP+ <=> 4-Phospho-L-aspartate + NADPH + H+ (R02291, EC 1.2.1.11). Catalysed by aspartate-semialdehyde dehydrogenase: asd (HMPREF9137_0256).
(3) L-Aspartate 4-semialdehyde => (2S,4S)-4-Hydroxy-2,3,4,5-tetrahydrodipicolinate. L-Aspartate 4-semialdehyde + Pyruvate <=> (2S,4S)-4-Hydroxy-2,3,4,5-tetrahydrodipicolinate + H2O (R10147, EC 4.3.3.7). Catalysed by 4-hydroxy-tetrahydrodipicolinate synthase: dapA (HMPREF9137_2332).
(4) (2S,4S)-4-Hydroxy-2,3,4,5-tetrahydrodipicolinate => 2,3,4,5-Tetrahydrodipicolinate. 2,3,4,5-Tetrahydrodipicolinate + NAD+ + H2O <=> (2S,4S)-4-Hydroxy-2,3,4,5-tetrahydrodipicolinate + NADH + H+ (R04198, EC 1.17.1.8). Catalysed by 4-hydroxy-tetrahydrodipicolinate reductase: dapB (HMPREF9137_0605). Alternatively: 2,3,4,5-Tetrahydrodipicolinate + NADP+ + H2O <=> (2S,4S)-4-Hydroxy-2,3,4,5-tetrahydrodipicolinate + NADPH + H+ (R04199, EC 1.17.1.8). Catalysed by 4-hydroxy-tetrahydrodipicolinate reductase: dapB.
(5) 2,3,4,5-Tetrahydrodipicolinate => L-2-Amino-6-oxoheptanedioate. L-2-Amino-6-oxoheptanedioate <=> 2,3,4,5-Tetrahydrodipicolinate + H2O (R04336). Non-enzymatic.
(6) L-2-Amino-6-oxoheptanedioate <=> meso-2,6-Diaminoheptanedioate. meso-2,6-Diaminoheptanedioate + NADP+ + H2O <=> L-2-Amino-6-oxoheptanedioate + Ammonia + NADPH + H+ (R02755, EC 1.4.1.16). Catalysed by diaminopimelate dehydrogenase: HMPREF9137_1783.
(7) meso-2,6-Diaminoheptanedioate => L-Lysine. meso-2,6-Diaminoheptanedioate <=> L-Lysine + CO2 (R00451, EC 4.1.1.20). Catalysed by diaminopimelate decarboxylase: lysA (HMPREF9137_1033).

[Further reactions]
N6-(L-1,3-Dicarboxypropyl)-L-lysine <=> L-Lysine. N6-(L-1,3-Dicarboxypropyl)-L-lysine + NAD+ + H2O <=> L-Lysine + 2-Oxoglutarate + NADH + H+ (R00715, EC 1.5.1.7). Catalysed by saccharopine dehydrogenase (NAD+, L-lysine forming): LYS1 (HMPREF9137_1758).
2,3,4,5-Tetrahydrodipicolinate <=> LL-2,6-Diaminoheptanedioate. LL-2,6-Diaminoheptanedioate + 2-Oxoglutarate <=> 2,3,4,5-Tetrahydrodipicolinate + L-Glutamate + H2O (R07613, EC 2.6.1.83). Catalysed by LL-diaminopimelate aminotransferase: HMPREF9137_1470.
meso-2,6-Diaminoheptanedioate => UDP-N-acetylmuramoyl-L-alanyl-gamma-D-glutamyl-meso-2,6-diaminopimelate. ATP + UDP-N-acetylmuramoyl-L-alanyl-D-glutamate + meso-2,6-Diaminoheptanedioate <=> ADP + Orthophosphate + UDP-N-acetylmuramoyl-L-alanyl-gamma-D-glutamyl-meso-2,6-diaminopimelate (R02788, EC 6.3.2.13). Catalysed by UDP-N-acetylmuramoyl-L-alanyl-D-glutamate--2,6-diaminopimelate ligase: murE (HMPREF9137_0790).
UDP-N-acetylmuramoyl-L-alanyl-gamma-D-glutamyl-meso-2,6-diaminopimelate => UDP-N-acetylmuramoyl-L-alanyl-D-glutamyl-6-carboxy-L-lysyl-D-alanyl-D-alanine. ATP + UDP-N-acetylmuramoyl-L-alanyl-gamma-D-glutamyl-meso-2,6-diaminopimelate + D-Alanyl-D-alanine <=> ADP + Orthophosphate + UDP-N-acetylmuramoyl-L-alanyl-D-glutamyl-6-carboxy-L-lysyl-D-alanyl-D-alanine (R04617, EC 6.3.2.10). Catalysed by Alr-MurF fusion protein: alr (HMPREF9137_2283); UDP-N-acetylmuramoyl-tripeptide--D-alanyl-D-alanine ligase: murF (HMPREF9137_0414).
L-Homoserine <=> L-Aspartate 4-semialdehyde. L-Homoserine + NAD+ <=> L-Aspartate 4-semialdehyde + NADH + H+ (R01773, EC 1.1.1.3). Catalysed by bifunctional aspartokinase / homoserine dehydrogenase 1: HMPREF9137_2449.
L-Homoserine <=> L-Aspartate 4-semialdehyde. L-Homoserine + NADP+ <=> L-Aspartate 4-semialdehyde + NADPH + H+ (R01775, EC 1.1.1.3). Catalysed by bifunctional aspartokinase / homoserine dehydrogenase 1: HMPREF9137_2449.

[Modules complete in this genome]
Lysine biosynthesis, DAP dehydrogenase pathway, aspartate => lysine (M00526)
